Pentose phosphate pathway in Brenneria alni

Class: Carbohydrate degradation. Proteins placed by automatic annotation (unreviewed entries).

Sub-pathway: D-ribose 5-phosphate from D-ribulose 5-phosphate (non-oxidative stage)
Step 1 of 1: ribose-5-phosphate isomerase (EC 5.3.1.6). Genes: rpiA (BIY29_00710, A0A421DU25)
  aldehydo-D-ribose 5-phosphate = D-ribulose 5-phosphate [RHEA:14657]

Sub-pathway: D-glyceraldehyde 3-phosphate and beta-D-fructose 6-phosphate from D-ribose 5-phosphate and D-xylulose 5-phosphate (non-oxidative stage)
Step 2 of 3: transaldolase (EC 2.2.1.2). Genes: tal (BIY29_00630, A0A421DTW8)
  D-sedoheptulose 7-phosphate + D-glyceraldehyde 3-phosphate = D-erythrose 4-phosphate + beta-D-fructose 6-phosphate [RHEA:17053]

Sub-pathway: D-ribulose 5-phosphate from D-glucose 6-phosphate (oxidative stage)
Step 1 of 3: glucose-6-phosphate dehydrogenase (NADP(+)) (EC 1.1.1.49); glucose-6-phosphate dehydrogenase [NAD(P)(+)] (EC 1.1.1.363). Genes: zwf (BIY29_11265, A0A421DN60)
  D-glucose 6-phosphate + NADP(+) = 6-phospho-D-glucono-1,5-lactone + NADPH + H(+) [RHEA:15841]
Step 2 of 3: 6-phosphogluconolactonase (EC 3.1.1.31). Genes: pgl (BIY29_14200, A0A421DLP9)
  6-phospho-D-glucono-1,5-lactone + H2O = 6-phospho-D-gluconate + H(+) [RHEA:12556]
Step 3 of 3: phosphogluconate dehydrogenase (NADP(+)-dependent, decarboxylating) (EC 1.1.1.44). Genes: BIY29_15405 (A0A421DKP4)
  6-phospho-D-gluconate + NADP(+) = D-ribulose 5-phosphate + CO2 + NADPH [RHEA:10116]
